Organism: Malus domestica
Source: MapMan bin assignment (PLAZA 5.0)

Genes assigned to this bin (2):
- MD08G1104100
- MD15G1085300

MapMan bin: Protein homeostasis > ubiquitin-proteasome system > 26S proteasome > 19S regulatory particle > non-ATPase components > regulatory component RPN11
Identifier: 19.2.5.2.2.10
Parent bin: Protein homeostasis > ubiquitin-proteasome system > 26S proteasome > 19S regulatory particle > non-ATPase components
